A KEGG organism pathway
Organism: Pseudomonas donghuensis (Prokaryotes > Bacteria > other Gammaproteobacteria > Pseudomonas)
The steps and any description are KEGG's general ones. This genome's genes are matched to them by orthology.

## Interactions and regulation (reference wiring, genes placed by orthology)
  The complex of BV82_2677 [chpC] + BV82_2674 [pilI] + BV82_2675 [pilJ] + BV82_2676 [chpA] activates pilH and pilG by phosphorylation.
  crp/BV82_4555 [crp]/BV82_0682 [crp] represses expression of fleQ.
  BV82_4090 [sagS] activates BV82_0884 [hptB] by phosphorylation.
  BV82_0884 [hptB] activates BV82_0883 [hsbR] by phosphorylation.
  BV82_0883 [hsbR] inhibits BV82_0882 [hsbA] by phosphorylation.
  BV82_0882 [hsbA] inhibits flgM.
  flgM inhibits BV82_0897 [fliA].
  BV82_1057 [two-component system, sensor histidine kinase] activates BV82_0884 [hptB] by phosphorylation.
  BV82_2990 [two-component system, sensor histidine kinase] activates BV82_0884 [hptB] by phosphorylation.
  BV82_4910 [ladS] activates BV82_4305 [barA].
  BV82_4305 [barA] activates uvrY by phosphorylation.
  csrA represses expression of tagF group (tagF, tssM, tssK, tagH, tssA, tssB, tssC, tssG, tssH, BV82_1740 [ppkA], BV82_1739 [stp1], BV82_1729 [hcp]) and BV82_3921 [algA]/BV82_4701 [algA]/BV82_3922 [pslH].
  csrA indirectly inhibits BV82_4580 [sadC].
  The complex of BV82_0483 [wspA] + BV82_0484 [wspB]/BV82_0486 [wspD] + BV82_0487 [wspE] activates BV82_0489 [wspR] and BV82_0488 [wspF] by phosphorylation.
  BV82_0488 [wspF] inhibits BV82_0483 [wspA].
  BV82_2852 [retS] inhibits BV82_4305 [barA].
  3',5'-Cyclic diGMP activates BV82_3323 [alg44]/BV82_4692 [alg44].
  3',5'-Cyclic diGMP inhibits fleQ.
  fleQ represses expression of BV82_3921 [algA]/BV82_4701 [algA]/BV82_3922 [pslH].

## Genes
  BV82_2675: type IV pili methyl-accepting chemotaxis transducer N-terminal domain-containing protein [K02660]
  BV82_2674: chemotaxis protein CheW [K02659]
  BV82_2676: Hpt domain-containing protein [K06596]
  BV82_2677: chemotaxis protein CheW [K06598]
  pilH (BV82_2673): twitching motility response regulator PilH [K02658]
  pilG (BV82_2672): twitching motility response regulator PilG [K02657]
  cpdA (BV82_2749): 3',5'-cyclic-AMP phosphodiesterase [K03651; EC 3.1.4.53]
  BV82_4555: Crp/Fnr family transcriptional regulator [K10914]
  crp (BV82_1931): cAMP-activated global transcriptional regulator CRP [K10914]
  BV82_0682: cyclic nucleotide-binding domain-containing protein [K10914]
  fleQ (BV82_0873): transcriptional regulator FleQ [K10941]
  BV82_1925: anthranilate synthase component I [K01657; EC 4.1.3.27]
  BV82_1927: aminodeoxychorismate/anthranilate synthase component II [K01658; EC 4.1.3.27]
  BV82_4305: response regulator [K07678; EC 2.7.13.3]
  BV82_4910: hybrid sensor histidine kinase/response regulator [K20971]
  BV82_2852: response regulator [K20972]
  uvrY (BV82_3318): UvrY/SirA/GacA family response regulator transcription factor [K07689]
  csrA (BV82_0818): carbon storage regulator CsrA [K03563]
  csrA (BV82_1462): carbon storage regulator CsrA [K03563]
  csrA (BV82_4199): carbon storage regulator CsrA [K03563]
  BV82_4090: response regulator [K20973; EC 2.7.13.3]
  BV82_1057: response regulator [K20974; EC 2.7.13.3]
  BV82_2990: PAS domain-containing protein [K20975; EC 2.7.13.3]
  BV82_0884: Hpt domain-containing protein [K20976]
  BV82_0883: fused response regulator/phosphatase [K20977]
  BV82_0882: STAS domain-containing protein [K20978]
  flgM (BV82_0848): flagellar biosynthesis anti-sigma factor FlgM [K02398]
  BV82_0897: RNA polymerase sigma factor FliA [K02405]
  BV82_1740: protein kinase [K11912; EC 2.7.11.1]
  BV82_1739: serine/threonine-protein phosphatase [K11915; EC 3.1.3.16]
  tagF (BV82_1738): type VI secretion system-associated protein TagF [K11890]
  tssM (BV82_1737): type VI secretion system membrane subunit TssM [K11891]
  tssK (BV82_1735): type VI secretion system baseplate subunit TssK [K11893]
  tagH (BV82_1733): type VI secretion system-associated FHA domain protein TagH [K11913]
  tssA (BV82_1732): type VI secretion system protein TssA [K11902]
  tssB (BV82_1731): type VI secretion system contractile sheath small subunit [K11901]
  tssC (BV82_1730): type VI secretion system contractile sheath large subunit [K11900]
  BV82_1729: type VI secretion system tube protein Hcp [K11903]
  tssG (BV82_1726): type VI secretion system baseplate subunit TssG [K11895]
  tssH (BV82_1725): type VI secretion system ATPase TssH [K11907]
  BV82_0483: methyl-accepting chemotaxis protein [K13487]
  BV82_0487: hybrid sensor histidine kinase/response regulator [K13490]
  BV82_0484: purine-binding chemotaxis protein CheW [K13488]
  BV82_0486: purine-binding chemotaxis protein CheW [K13489]
  BV82_0488: chemotaxis response regulator protein-glutamate methylesterase [K13491; EC 3.1.1.61]
  BV82_0489: PleD family two-component system response regulator [K11444; EC 2.7.7.65]
  BV82_4580: GGDEF domain-containing protein [K21019; EC 2.7.7.65]
  BV82_0005: diguanylate cyclase [K21021; EC 2.7.7.65]
  BV82_3155: EAL domain-containing protein [K21023; EC 2.7.7.65]
  BV82_4599: EAL domain-containing protein [K21024; EC 3.1.4.52]
  BV82_3921: mannose-1-phosphate guanylyltransferase/mannose-6-phosphate isomerase [K16011; EC 2.7.7.13, 5.3.1.8]
  BV82_4701: mannose-1-phosphate guanylyltransferase/mannose-6-phosphate isomerase [K16011; EC 2.7.7.13, 5.3.1.8]
  BV82_3922: glycosyltransferase family 4 protein [K21001]
  BV82_3323: PilZ domain-containing protein [K19291; EC 2.4.1.33]
  BV82_4692: alginate biosynthesis protein Alg44 [K19291; EC 2.4.1.33]

Name of this pathway: Biofilm formation - Pseudomonas aeruginosa - Pseudomonas donghuensis
KEGG pathway pdw02025
Class: Cellular Processes > Cellular community - prokaryotes
